MapMan bin: Cell wall organisation > sporopollenin > biosynthesis > fatty acyl-CoA reductase (MS2)
Species: Zea mays
Database: MapMan bin assignment (MapMan store resource 537)
Identifier: 21.8.1.4
Parent bin: Cell wall organisation > sporopollenin > biosynthesis

Genes assigned to this bin (1):
- LOC103639542 (fatty acyl-CoA reductase 2, chloroplastic)
